# Lipid metabolism > fatty acid metabolism > acetyl-CoA carboxylation > polymeric acetyl-CoA carboxylase complex > carboxyltransferase subunit alpha

Organism: Solanum tuberosum
Source: MapMan bin assignment (Mercator4 v7, UniTato)

Genes assigned to this bin (4):
- Soltu.DM.01G033260
- Soltu.DM.04G020890
- Soltu.DM.08G009500
- Soltu.DM.09G000740

Identifier: 5.1.3.2.1
Parent bin: Lipid metabolism > fatty acid metabolism > acetyl-CoA carboxylation > polymeric acetyl-CoA carboxylase complex
